RNA biosynthesis > RNA polymerase III-dependent transcription > TFIIIb transcription factor complex > component BDP1
Asparagus officinalis, MapMan bin assignment (PLAZA 5.0)

Identifier: 15.4.3.2
Parent bin: RNA biosynthesis > RNA polymerase III-dependent transcription > TFIIIb transcription factor complex

Genes assigned to this bin (1):
- evm.TU.AsparagusV1_01.2725.V1.1
